Monobactam biosynthesis - Paenibacillus polymyxa CR1
KEGG pathway ppol00261
Organism: Paenibacillus polymyxa CR1 (Prokaryotes > Bacteria > Bacilli > Paenibacillus)
Projected from a reference pathway through KEGG orthologs, so not all of it need apply to this organism.
Class: Metabolism > Biosynthesis of other secondary metabolites

Monobactams are beta-lactam antibiotics containing a monocyclic beta-lactam nucleus, which is structurally different from penicillin and cephalosporin core structures with another fused ring. This diagram shows biosynthesis of nocardicin A, a naturally occurring monobactam, via the pentapeptide formed by condensation of L-4-hydroxyphenylglycine (L-pHPG), L-arginine and L-serine. Other naturally occurring monobactams are also shown but the biosynthetic pathway is not yet fully characterized. Sulfazecin and other 3-aminomonobactamic acid derivatives are derived from serine or threonine, and tabtoxinine-beta-lactam is a phytotoxin. Aztreonam, a synthetic monobactam originally isolated as SQ 26,180 from Chromobacterium violaceum, is the first clinically used monobactam.

[Reactions]
- L-Aspartate => 4-Phospho-L-aspartate. ATP + L-Aspartate <=> ADP + 4-Phospho-L-aspartate (R00480, EC 2.7.2.4). Catalysed by aspartate kinase: X809_10500, X809_31545.
- Sulfate => Adenylyl sulfate. ATP + Sulfate <=> Diphosphate + Adenylyl sulfate (R00529, EC 2.7.7.4). Catalysed by sulfate adenylyltransferase: sat (X809_38455).
- Pyruvate + L-Aspartate 4-semialdehyde => (2S,4S)-4-Hydroxy-2,3,4,5-tetrahydrodipicolinate. L-Aspartate 4-semialdehyde + Pyruvate <=> (2S,4S)-4-Hydroxy-2,3,4,5-tetrahydrodipicolinate + H2O (R10147, EC 4.3.3.7). Catalysed by 4-hydroxy-tetrahydrodipicolinate synthase: X809_10505, X809_28155, X809_28300.
- (2S,4S)-4-Hydroxy-2,3,4,5-tetrahydrodipicolinate => 2,3,4,5-Tetrahydrodipicolinate. 2,3,4,5-Tetrahydrodipicolinate + NAD+ + H2O <=> (2S,4S)-4-Hydroxy-2,3,4,5-tetrahydrodipicolinate + NADH + H+ (R04198, EC 1.17.1.8). Catalysed by 4-hydroxy-tetrahydrodipicolinate reductase: X809_15660.
- (2S,4S)-4-Hydroxy-2,3,4,5-tetrahydrodipicolinate => 2,3,4,5-Tetrahydrodipicolinate. 2,3,4,5-Tetrahydrodipicolinate + NADP+ + H2O <=> (2S,4S)-4-Hydroxy-2,3,4,5-tetrahydrodipicolinate + NADPH + H+ (R04199, EC 1.17.1.8). Catalysed by 4-hydroxy-tetrahydrodipicolinate reductase: X809_15660.

[Other genes on the map]
- X809_10495: aspartate-semialdehyde dehydrogenase [K00133; EC 1.2.1.11]

[Compounds on the reference map, across all species]
S-Adenosyl-L-methionine; Pyruvate; L-Aspartate; Sulfate; L-Arginine; L-Serine; L-Tyrosine; L-Threonine; Adenylyl sulfate; L-Aspartate 4-semialdehyde; Isonocardicin A; 3-(4-Hydroxyphenyl)pyruvate; Nocardicin E; Nocardicin A; 4-Phospho-L-aspartate; (S)-4-Hydroxymandelate; 4-Hydroxyphenylglyoxylate; 2,3,4,5-Tetrahydrodipicolinate; N-Acetyl-L-2-amino-6-oxopimelate; L-4-Hydroxyphenylglycine; SQ 26180; Nocardicin C; Isonocardicin C; Nocardicin G; (2S,4S)-4-Hydroxy-2,3,4,5-tetrahydrodipicolinate; C20911; C20912; C20913; C20914; C20915; C20916; Tabtoxin; Tabtoxinine-beta-lactam; Isotabtoxin; Tabtoxinine-delta-lactam; N1-Acetyl-tabtoxinine-beta-lactam; Sulfazecin; MM 42842; 3alpha-Hydroxy-3-aminoacylmonobactamic acid

[Related pathways]
- Alanine, aspartate and glutamate metabolism; Glycine, serine and threonine metabolism; Lysine biosynthesis; Phenylalanine, tyrosine and tryptophan biosynthesis
